EMBL GEMs Aequorivita capsosiphonis DSM 23843: Citric Acid Cycle
Organism: Aequorivita capsosiphonis DSM 23843
13 reactions and 14 genes.
The model file names no subsystems; reactions are grouped by the subsystem or pathway that their identifiers have in BiGG, VMH, KEGG or MetaCyc, so a group may be only a fragment of its pathway.

1. Oxoglutarate dehydrogenase (dihydrolipoamide S-succinyltransferase), EC 2.3.1.61
   CoA + S Succinyldihydrolipoamide => Succinyl-CoA + Dihydrolipoamide  (cytosol)
   Genes: WP_026450908.1 or WP_026451700.1

2. Succinyl-CoA synthetase (ADP-forming), EC 6.2.1.5
   ATP + CoA + Succinate <=> ADP + Phosphate + Succinyl-CoA  (cytosol)
   Genes: WP_026451658.1 and WP_026452051.1

3. Fumarase, EC 4.2.1.2
   Fumarate + H2O <=> L-Malate  (cytosol)
   Genes: WP_026452302.1

4. Malate dehydrogenase, EC 1.1.1.37
   L-Malate + NAD+ <=> H+ + NADH + Oxaloacetate  (cytosol)
   Genes: WP_026450460.1

5. Citrate synthase, EC 2.3.3.3
   Acetyl-CoA + H2O + Oxaloacetate => Citrate + CoA + H+  (cytosol)
   Genes: WP_026452622.1

6. Aconitase, EC 4.2.1.3
   Citrate <=> Isocitrate  (cytosol)
   Genes: WP_026450759.1 or WP_026451254.1

7. Aconitase (half-reaction B, Isocitrate hydro-lyase), EC 4.2.1.3
   Cis-Aconitate + H2O <=> Isocitrate  (cytosol)
   Genes: WP_026451254.1

8. Isocitrate dehydrogenase (NADP), EC 1.1.1.42
   Isocitrate + NADP+ <=> 2-Oxoglutarate + CO2 + NADPH  (cytosol)
   Genes: WP_026451896.1

9. 2-Oxogluterate dehydrogenase, EC 2.3.1.61
   2-Oxoglutarate + CoA + NAD+ => CO2 + NADH + Succinyl-CoA  (cytosol)
   Genes: WP_026450908.1 and WP_026450910.1 and WP_026451517.1

10. 2 oxoglutarate decarboxylase, EC 4.1.1.71
   2-Oxoglutarate + H+ => CO2 + Succinic semialdehyde  (cytosol)
   Genes: WP_026450114.1

11. Aconitase (half-reaction A, Citrate hydro-lyase), EC 4.2.1.3
   Citrate <=> Cis-Aconitate + H2O  (cytosol)
   Genes: WP_026451254.1

12. Malate dehydrogenase (ubiquinone 8 as acceptor)
   L-Malate + Ubiquinone-8 => Oxaloacetate + Ubiquinol-8  (cytosol)
   Genes: WP_026450180.1

13. Malate dehydrogenase (menaquinone 8 as acceptor)
   L-Malate + Menaquinone 8 => Menaquinol 8 + Oxaloacetate  (cytosol)
   Genes: WP_026450180.1